RNA degradation - Gigantopelta aegis (peltospirid snail)
KEGG pathway gae03018
Organism: Gigantopelta aegis (peltospirid snail) (Eukaryotes > Animals > other Protostomes > Mollusks)
Genes are placed on KEGG's reference pathway by orthology. The organism may not use every step.
Class: Genetic Information Processing > Folding, sorting and degradation

The correct processing, quality control and turnover of cellular RNA molecules are critical to many aspects in the expression of genetic information. In eukaryotes, two major pathways of mRNA decay exist and both pathways are initiated by poly(A) shortening of the mRNA. In the 5' to 3' pathway, this is followed by decapping which then permits the 5' to 3' exonucleolytic degradation of transcripts. In the 3' to 5' pathway, the exosome, a large multisubunit complex, plays a key role. The exosome exists in archaeal cells, too. In bacteria, endoribonuclease E, a key enzyme involved in RNA decay and processing, organizes a protein complex called degradosome. RNase E or R interacts with the phosphate-dependent exoribonuclease polynucleotide phosphorylase, DEAD-box helicases, and additional factors in the RNA-degrading complex.

[Interactions and regulation (reference wiring, genes placed by orthology)]
121380557 [PAN2] binds 121373913 [PAN3].

[Genes]
121377122: ATP-dependent 6-phosphofructokinase-like [K00850; EC 2.7.1.11]
121371541: polyribonucleotide nucleotidyltransferase 1, mitochondrial-like [K00962; EC 2.7.7.8]
121368002: poly(A)-specific ribonuclease PNLDC1-like [K01148; EC 3.1.13.4]
121378405: poly(A)-specific ribonuclease PARN-like isoform X1 [K01148; EC 3.1.13.4]
121389654: enolase-like isoform X1 [K01689; EC 4.2.1.11]
121389479: terminal nucleotidyltransferase 4B-like [K03514; EC 2.7.7.19]
121382692: exosome complex component RRP4 [K03679]
121382841: stress-70 protein, mitochondrial-like [K04043]
121380527: heat shock protein 60A-like [K04077; EC 5.6.1.7]
121382967: exosome complex component CSL4 [K07573]
121381736: CCR4-NOT transcription complex subunit 4-like [K10643; EC 2.3.2.27]
121388998: exosome complex component RRP41 [K11600]
121380557: PAN2-PAN3 deadenylation complex catalytic subunit Pan2-like isoform X1 [K12571; EC 3.1.13.4]
121373913: PAB-dependent poly(A)-specific ribonuclease subunit 3 [K12572]
121378270: CCR4-NOT transcription complex subunit 3 [K12580]
121375123: CCR4-NOT transcription complex subunit 7/8 [K12581]
121390407: m7GpppX diphosphatase-like [K12584; EC 3.6.1.59]
121388794: exosome complex exonuclease DIS3/RRP44 [K12585; EC 3.1.13.-]
121376259: exosome complex component RRP43 [K12586]
121371961: exosome complex component MTR3 [K12587]
121388679: exosome complex component RRP42 [K12589]
121378981: exosome complex component RRP46 [K12590]
121390414: exosome complex exonuclease RRP6 [K12591; EC 3.1.13.-]
121377528: exosome complex protein LRP1 [K12592]
121375133: exosome RNA helicase MTR4-like [K12598; EC 5.6.2.6]
121384113: LOW QUALITY PROTEIN: helicase SKI2W-like [K12599; EC 5.6.2.6]
121381143: superkiller protein 3 [K12600]
121379092: WD repeat-containing protein 61 [K12602]
121379569: uncharacterized protein LOC121379569 isoform X1 [K12603; EC 3.1.13.4]
121388628: CCR4-NOT transcription complex subunit 1 [K12604]
121370494: CCR4-NOT transcription complex subunit 2 [K12605]
121380919: CCR4-NOT transcription complex subunit 9 [K12606]
121388175: CCR4-NOT transcription complex subunit 10 [K12607]
121369270: mRNA-decapping enzyme 1B [K12611; EC 3.-.-.-]
121377256: m7GpppN-mRNA hydrolase-like [K12613; EC 3.6.1.62]
121386180: ATP-dependent RNA helicase cgh-1-like [K12614; EC 5.6.2.7]
121377093: enhancer of mRNA-decapping protein 3 [K12615]
121388326: enhancer of mRNA-decapping protein 4 [K12616]
121372473: DNA topoisomerase 2-associated protein PAT1 [K12617]
121389992: 5'-3' exoribonuclease 1-like isoform X1 [K12618; EC 3.1.13.-]
121392502: LOW QUALITY PROTEIN: 5'-3' exoribonuclease 2-like [K12619; EC 3.1.13.-]
121384695: U6 snRNA-associated Sm-like protein LSm1 [K12620]
121383167: U6 snRNA-associated Sm-like protein LSm2 [K12621]
121369025: U6 snRNA-associated Sm-like protein LSm3 [K12622]
121375026: U6 snRNA-associated Sm-like protein LSm4 [K12623]
121387481: U6 snRNA-associated Sm-like protein LSm5 [K12624]
121382744: U6 snRNA-associated Sm-like protein LSm6 [K12625]
121373400: U6 snRNA-associated Sm-like protein LSm7 [K12626]
121389551: U6 snRNA-associated Sm-like protein LSm8 [K12627]
121390035: ATP-dependent DNA/RNA helicase DHX36-like isoform X1 [K14442; EC 5.6.2.6]
121391200: LOW QUALITY PROTEIN: ATP-dependent DNA/RNA helicase DHX36-like [K14442; EC 5.6.2.6]
121369433: U8 snoRNA-decapping enzyme-like [K16855; EC 3.6.1.62, 3.6.1.64]
121385821: DIS3-like exonuclease 1 [K18681; EC 3.1.13.-]
